One subsystem of EMBL GEMs Maribacter arcticus DSM 23546, a genome-scale metabolic model of Maribacter arcticus DSM 23546: 3 reactions and 1 gene.
The model file names no subsystems; reactions are grouped by the subsystem or pathway that their identifiers have in BiGG, VMH, KEGG or MetaCyc, so a group may be only a fragment of its pathway.

1. Mevalonate kinase  utp, EC 2.7.1.36
   UTP + R Mevalonate -> H+ + UDP + R 5 Phosphomevalonate  (cytosol)

2. Phosphomevalonate kinase, EC 2.7.4.2
   ATP + R 5 Phosphomevalonate -> ADP + R 5 Diphosphomevalonate  (cytosol)

3. Diphosphomevalonate decarboxylase, EC 4.1.1.33
   ATP + R 5 Diphosphomevalonate -> ADP + CO2 + Isopentenyl diphosphate + Phosphate  (cytosol)
   Genes: WP_079511130.1

Subsystem: Sterol Biosynthesis